Organism: Petunia axillaris
Source: MapMan bin assignment (PLAZA 5.0)

Genes assigned to this bin (3):
- Peaxi162Scf00213g01024
- Peaxi162Scf00392g00518
- Peaxi162Scf00543g00216

MapMan bin: External stimuli response > light > UV-A/blue light > cryptochrome-mediated photoperception > cryptochrome photoreceptor (CRY)
Identifier: 26.1.2.1.1
Parent bin: External stimuli response > light > UV-A/blue light > cryptochrome-mediated photoperception
